L-proline degradation into L-glutamate in Poecilia reticulata

Class: Amino-acid degradation. Proteins placed by automatic annotation (unreviewed entries).

Sub-pathway: L-glutamate from L-proline
Step 2 of 2: L-glutamate gamma-semialdehyde dehydrogenase (EC 1.2.1.88). Genes: ENSPREG00000021317.1 (A0A3P9QBJ3)
  L-glutamate 5-semialdehyde + NAD(+) + H2O = L-glutamate + NADH + 2 H(+) [RHEA:30235]
